TRNA-queuosine biosynthesis in Shimazuella alba

Class: tRNA modification. Proteins placed by automatic annotation (unreviewed entries).

Member: preQ1 synthase (EC 1.7.1.13). Genes: queF (GSM42_09145, A0A6I4VVJ0)
  7-aminomethyl-7-carbaguanine + 2 NADP(+) = 7-cyano-7-carbaguanine + 2 NADPH + 3 H(+) [RHEA:13409]
Member: tRNA-guanosine(34) preQ1 transglycosylase (EC 2.4.2.29). Genes: tgt (GSM42_15340, A0A6I4VZ87)
  7-aminomethyl-7-carbaguanine + guanosine(34) in tRNA = 7-aminomethyl-7-carbaguanosine(34) in tRNA + guanine [RHEA:24104]
Member: S-adenosylmethionine:tRNA ribosyltransferase-isomerase (EC 2.4.99.17). Genes: queA (GSM42_15335, A0A6I4VYM7)
  7-aminomethyl-7-carbaguanosine(34) in tRNA + S-adenosyl-L-methionine = epoxyqueuosine(34) in tRNA + adenine + L-methionine + 2 H(+) [RHEA:32155]
